One subsystem of YL32 (AGStecher/OMM12-Resource), a genome-scale metabolic model of Enterocloster clostridioformis: 3 reactions and 3 genes.

1. 1-hydroxyphenazine synthase, EC 2.8.3.10
   H+ + O2 + NADH + phenazine-1-carboxylic acid <-> H2O + CO2 + NAD + 1-hydroxyphenazine  (cytosol)
   Genes: QQQ98186_1 and (QQQ98187_1 or QQQ98631_1)
   KEGG R11578; MetaNetX MNXR114870

2. (3S)-citryl-CoA oxaloacetate-lyase (acetyl-CoA-forming), EC 4.1.3.34
   (3S)-Citryl-CoA <-> H+ + Acetyl-CoA + Oxaloacetate  (cytosol)
   Genes: QQQ98186_1 and (QQQ98187_1 or QQQ98631_1)
   KEGG R00354; MetaNetX MNXR106488

3. Acetyl-CoA:citrate CoA-transferase, EC 2.8.3.10
   H+ + Acetyl-CoA + Citrate -> Acetate + (3S)-Citryl-CoA  (cytosol)
   Genes: QQQ98186_1 and (QQQ98187_1 or QQQ98631_1)
   KEGG R01323; MetaNetX MNXR106925

Genes: QQQ98186_1, QQQ98187_1, QQQ98631_1

Subsystem: citrate degradation